One subsystem of EMBL GEMs Sanguibacter keddieii DSM 10542, a genome-scale metabolic model of Sanguibacter keddieii DSM 10542: 4 reactions and 2 genes.
The model file names no subsystems; reactions are grouped by the subsystem or pathway that their identifiers have in BiGG, VMH, KEGG or MetaCyc, so a group may be only a fragment of its pathway.

reaction | equation | compartment | EC | gene rule | PMID
DCTP deaminase | CTP + H+ + H2O → Ammonium + UTP | cytosol | 3.5.4.13 | WP_012868504.1 | -
Pyrimidine-nucleoside phosphorylase (cytosine) | Cytosine + Alpha-D-Ribose 1-phosphate → Cytidine + Phosphate | cytosol | 2.4.2.2 | - | -
ITP:cytidine 5'-phosphotransferase | Cytidine + ITP → CMP + H+ + IDP | cytosol | 2.7.1.48 | WP_012867897.1 | -
Uridine kinase (ITP:Uridine) | ITP + Uridine → H+ + IDP + UMP | cytosol | 2.7.1.48 | WP_012867897.1 | -

Genes: WP_012868504.1, WP_012867897.1

Subsystem: Pyrimidine metabolism